One subsystem of EMBL GEMs Budvicia aquatica DSM 5075 ATCC 35567, a genome-scale metabolic model of Budvicia aquatica DSM 5075 ATCC 35567: 242 reactions and 8 genes (part 1 of 2).
The model file names no subsystems; reactions are grouped by the subsystem or pathway that their identifiers have in BiGG, VMH, KEGG or MetaCyc, so a group may be only a fragment of its pathway.

1. (R)-Propane-1,2-diol transport via diffusion (extracellular to periplasm)
   (R)-Propane-1,2-diol [extracellular space] <=> (R)-Propane-1,2-diol [periplasm]
   Genes: WP_029093511.1

2. (S)-Propane-1,2-diol transport via diffusion (extracellular to periplasm)
   (S)-Propane-1,2-diol [extracellular space] <=> (S)-Propane-1,2-diol [periplasm]
   Genes: WP_029093511.1

3. 23cAMP transport via diffusion (extracellular to periplasm)
   2',3'-Cyclic AMP [extracellular space] <=> 2',3'-Cyclic AMP [periplasm]
   Genes: WP_029093511.1

4. 23cCMP transport via diffusion (extracellular to periplasm)
   2',3'-Cyclic CMP [extracellular space] <=> 2',3'-Cyclic CMP [periplasm]
   Genes: WP_029093511.1

5. 23cGMP transport via diffusion (extracellular to periplasm)
   2',3'-Cyclic GMP [extracellular space] <=> 2',3'-Cyclic GMP [periplasm]
   Genes: WP_029093511.1

6. 23cUMP transport via diffusion (extracellular to periplasm)
   2',3'-Cyclic UMP [extracellular space] <=> 2',3'-Cyclic UMP [periplasm]
   Genes: WP_029093511.1

7. 2,3-diaminopropionate transport via diffusion
   2,3-diaminopropionate [extracellular space] <=> 2,3-diaminopropionate [periplasm]
   Genes: WP_029093511.1

8. Meso-2,6-Diaminoheptanedioate transport via diffusion (extracellular to periplasm)
   Meso-2,6-Diaminoheptanedioate [extracellular space] <=> Meso-2,6-Diaminoheptanedioate [periplasm]
   Genes: WP_029093511.1

9. D Glycerate 2 phosphate transport via diffusion extracellular to periplasm
   D-Glycerate 2-phosphate [extracellular space] <=> D-Glycerate 2-phosphate [periplasm]
   Genes: WP_029093511.1

10. Dihydroxyphenylacetaldehyde transport via diffusion (extracellular to periplasm)
   3,4-Dihydroxyphenylacetaldehyde [extracellular space] <=> 3,4-Dihydroxyphenylacetaldehyde [periplasm]
   Genes: WP_029093511.1

11. 3AMP transport via diffusion (extracellular to periplasm)
   3'-AMP [extracellular space] <=> 3'-AMP [periplasm]
   Genes: WP_029093511.1

12. 3CMP transport via diffusion (extracellular to periplasm)
   3'-cmp [extracellular space] <=> 3'-cmp [periplasm]
   Genes: WP_029093511.1

13. 3GMP transport via diffusion (extracellular to periplasm)
   3'-GMP [extracellular space] <=> 3'-GMP [periplasm]
   Genes: WP_029093511.1

14. 3 hydroxyphenylacetic acid transport via diffusion extracellular to periplasm
   3 Hydroxyphenylacetic acid [extracellular space] <=> 3 Hydroxyphenylacetic acid [periplasm]
   Genes: WP_029092883.1 or WP_029093511.1

15. 3-hydroxypropionate transport via diffusion (extracellular to periplasm)
   3-Hydroxypropanoate [extracellular space] <=> 3-Hydroxypropanoate [periplasm]
   Genes: WP_029093511.1

16. LalaDgluMdap (tripeptide) transport via diffusion (extracellular to periplasm)
   L-alanine-D-glutamate-meso-2,6-diaminoheptanedioate [extracellular space] <=> L-alanine-D-glutamate-meso-2,6-diaminoheptanedioate [periplasm]
   Genes: WP_029093511.1

17. 3 Phospho D glycerate transport via diffusion extracellular to periplasm
   3-Phospho-D-glycerate [extracellular space] <=> 3-Phospho-D-glycerate [periplasm]
   Genes: WP_029093511.1

18. 3UMP transport via diffusion (extracellular to periplasm)
   3'-UMP [extracellular space] <=> 3'-UMP [periplasm]
   Genes: WP_029093511.1

19. 4-hydroxyphenylacetaldehyde transport via diffusion (extracellular to periplasm)
   4-Hydroxyphenylacetaldehyde [extracellular space] <=> 4-Hydroxyphenylacetaldehyde [periplasm]
   Genes: WP_029093511.1

20. LalaDgluMdapDala (pentapeptide) transport via diffusion (extracellular to periplasm)
   L-alanine-D-glutamate-meso-2,6-diaminoheptanedioate-D-alanine [extracellular space] <=> L-alanine-D-glutamate-meso-2,6-diaminoheptanedioate-D-alanine [periplasm]
   Genes: WP_029093511.1

21. 5-Dehydro-D-gluconate transport via diffusion (extracellular to periplasm)
   5-Dehydro-D-gluconate [extracellular space] <=> 5-Dehydro-D-gluconate [periplasm]
   Genes: WP_029093511.1

22. 5-Methylthio-D-ribose transport via proton diffusion (extracellular to periplasm)
   5-Methylthio-D-ribose [extracellular space] <=> 5-Methylthio-D-ribose [periplasm]
   Genes: WP_029093511.1

23. 4-aminobutyrate transport via diffusion (extracellular to periplasm)
   4-Aminobutanoate [extracellular space] <=> 4-Aminobutanoate [periplasm]
   Genes: WP_029093511.1

24. Acetoacetate transport via diffusion (extracellular to periplasm)
   Acetoacetate [extracellular space] <=> Acetoacetate [periplasm]
   Genes: WP_029093511.1

25. Acetaldehyde transport via diffusion (extracellular to periplasm)
   Acetaldehyde [extracellular space] <=> Acetaldehyde [periplasm]
   Genes: WP_029093511.1

26. N-acetyl-D-galactosamine 1-phosphate transport via diffusion (extracellular to periplasm)
   N-Acetyl-D-galactosamine 1-phosphate [extracellular space] <=> N-Acetyl-D-galactosamine 1-phosphate [periplasm]
   Genes: WP_029093511.1

27. N-acetyl-D-galactosamine transport via diffusion (extracellular to periplasm)
   N-Acetyl-D-galactosamine [extracellular space] <=> N-Acetyl-D-galactosamine [periplasm]
   Genes: WP_029093511.1

28. N-acetyl-D-glucosamine 1-phosphate transport via diffusion (extracellular to periplasm)
   N-Acetyl-D-glucosamine 1-phosphate [extracellular space] <=> N-Acetyl-D-glucosamine 1-phosphate [periplasm]
   Genes: WP_029093511.1

29. N-Acetyl-D-glucosamine transport via diffusion (extracellular to periplasm)
   N-Acetyl-D-glucosamine [extracellular space] <=> N-Acetyl-D-glucosamine [periplasm]
   Genes: WP_029093511.1

30. Cisaconitat transport via diffusion extracellular to periplasm
   Cis-Aconitate [extracellular space] <=> Cis-Aconitate [periplasm]
   Genes: WP_029093511.1

31. O-Acetyl-L-serine transport via diffusion (extracellular to periplasm)
   O-Acetyl-L-serine [extracellular space] <=> O-Acetyl-L-serine [periplasm]
   Genes: WP_029093511.1

32. Acetate transport via diffusion (extracellular to periplasm)
   Acetate [extracellular space] <=> Acetate [periplasm]
   Genes: WP_029093420.1 or WP_029093511.1

33. Adenine transport via diffusion (extracellular to periplasm)
   Adenine [extracellular space] <=> Adenine [periplasm]
   Genes: WP_029093511.1

34. Agmatine transport via diffusion (extracellular to periplasm)
   Agmatine [extracellular space] <=> Agmatine [periplasm]
   Genes: WP_029093511.1

35. Alpha-ketoglutarate transport via diffusion (extracellular to periplasm)
   2-Oxoglutarate [extracellular space] <=> 2-Oxoglutarate [periplasm]
   Genes: WP_029093511.1

36. D-alanyl-D-alanine (DalaDala) transport via diffusion (extracellular to periplasm)
   D-Alanyl-D-alanine [extracellular space] <=> D-Alanyl-D-alanine [periplasm]
   Genes: WP_029093511.1

37. L-alanine transport via diffusion (extracellular to periplasm)
   L-Alanine [extracellular space] <=> L-Alanine [periplasm]
   Genes: WP_029093511.1

38. Allantoin transport via diffusion (extracellular to periplasm)
   Allantoin [extracellular space] <=> Allantoin [periplasm]
   Genes: WP_029093511.1

39. AMP transport via diffusion (extracellular to periplasm)
   AMP [extracellular space] <=> AMP [periplasm]
   Genes: WP_029093511.1

40. GlcNAc-anhMurNAc transport via diffusion (extracellular to periplasm)
   N-Acetyl-D-glucosamine(anhydrous)N-Acetylmuramic acid [extracellular space] <=> N-Acetyl-D-glucosamine(anhydrous)N-Acetylmuramic acid [periplasm]
   Genes: WP_029093511.1

41. L-arabinose transport via diffusion (extracellular to periplasm)
   L-Arabinose [extracellular space] <=> L-Arabinose [periplasm]
   Genes: WP_029093511.1

42. L-arginine transport via diffusion (extracellular to periplasm)
   L-Arginine [extracellular space] <=> L-Arginine [periplasm]
   Genes: WP_029093511.1

43. L-ascorbate transport via diffusion (extracellular to periplasm)
   L-Ascorbate [extracellular space] <=> L-Ascorbate [periplasm]
   Genes: WP_029093511.1

44. L-asparagine transport via diffusion (extracellular to periplasm)
   L-Asparagine [extracellular space] <=> L-Asparagine [periplasm]
   Genes: WP_029093511.1

45. Arsenite transport via diffusion (extracellular to periplasm)
   Arsenite [extracellular space] <=> Arsenite [periplasm]
   Genes: WP_029093511.1

46. L-aspartate transport via diffusion (extracellular to periplasm)
   L-Aspartate [extracellular space] <=> L-Aspartate [periplasm]
   Genes: WP_029093511.1

47. Butanesulfonate transport via diffusion (extracellular to periplasm)
   Butanesulfonate [extracellular space] <=> Butanesulfonate [periplasm]
   Genes: WP_029093420.1 or WP_029093511.1

48. Butyrate transport via diffusion (extracellular to periplasm)
   Butyrate (n-C4:0) [extracellular space] <=> Butyrate (n-C4:0) [periplasm]
   Genes: WP_029093420.1 or WP_029093511.1

49. Calcium (Ca+2) transport via diffusion (extracellular to periplasm), EC 3.6.3.8
   Calcium [extracellular space] <=> Calcium [periplasm]
   Genes: WP_029093420.1 or WP_029093511.1

50. Cadmium (Cd+2) transport via diffusion (extracellular to periplasm)
   Cadmium [extracellular space] <=> Cadmium [periplasm]
   Genes: WP_029093420.1 or WP_029093511.1

51. L-Cysteinylglycine transport via diffusion (extracellular to periplasm)
   Cys-Gly [extracellular space] <=> Cys-Gly [periplasm]
   Genes: WP_029093511.1

52. Choline transport via diffusion (extracellular to periplasm)
   Choline [extracellular space] <=> Choline [periplasm]
   Genes: WP_029093511.1

53. Chitobiose transport via diffusion (extracellular to periplasm)
   N,N'-diacetylchitobiose [extracellular space] <=> N,N'-diacetylchitobiose [periplasm]
   Genes: WP_029093511.1

54. Citrate transport via diffusion (extracellular to periplasm)
   Citrate [extracellular space] <=> Citrate [periplasm]
   Genes: WP_029093511.1

55. Cellobiose transport transport via diffusion extracellular to periplasm
   Cellobiose [extracellular space] <=> Cellobiose [periplasm]
   Genes: WP_029092883.1 or WP_029093511.1

56. Cellobiose transport via permease
   Cellobiose [periplasm] => Cellobiose [cytosol]

57. Chloride (Cl-1) transport via diffusion (extracellular to periplasm)
   Chloride [extracellular space] <=> Chloride [periplasm]
   Genes: WP_029093420.1 or WP_029093511.1

58. CMP transport via diffusion (extracellular to periplasm)
   CMP [extracellular space] <=> CMP [periplasm]
   Genes: WP_029093511.1

59. Chloramphenicol transport via diffusion (extracellular to periplasm)
   Chloramphenicol [extracellular space] <=> Chloramphenicol [periplasm]
   Genes: WP_029093511.1

60. CO2 transport via diffusion (extracellular to periplasm)
   CO2 [extracellular space] <=> CO2 [periplasm]
   Genes: WP_029093420.1 or WP_029093511.1

61. Cobalt (Co+2) transport via diffusion (extracellular to periplasm)
   Co2+ [extracellular space] <=> Co2+ [periplasm]
   Genes: WP_029093420.1 or WP_029093511.1

62. L-carnitine transport via diffusion (extracellular to periplasm)
   L-Carnitine [extracellular space] <=> L-Carnitine [periplasm]
   Genes: WP_029093511.1

63. Cytosine transport via diffusion (extracellular to periplasm)
   Cytosine [extracellular space] <=> Cytosine [periplasm]
   Genes: WP_029093511.1

64. Copper (Cu+2) transport via diffusion (extracellular to periplasm)
   Cu2+ [extracellular space] <=> Cu2+ [periplasm]
   Genes: WP_029093420.1 or WP_029093511.1

65. Copper (Cu+1) transport via diffusion (extracellular to periplasm)
   Cu+ [extracellular space] <=> Cu+ [periplasm]
   Genes: WP_029093420.1 or WP_029093511.1

66. Cyanide transport via diffusion (extracellular to periplasm)
   Hydrogen cyanide [extracellular space] <=> Hydrogen cyanide [periplasm]
   Genes: WP_029093511.1

67. Cyanate transport via diffusion (extracellular to periplasm)
   Cyanate [extracellular space] <=> Cyanate [periplasm]
   Genes: WP_029093511.1

68. L-cysteine transport via diffusion (extracellular to periplasm)
   L-Cysteine [extracellular space] <=> L-Cysteine [periplasm]
   Genes: WP_029093511.1

69. Cytidine transport via diffusion (extracellular to periplasm)
   Cytidine [extracellular space] <=> Cytidine [periplasm]
   Genes: WP_029093511.1

70. D-Alanine transport via diffusion (extracellular to periplasm)
   D-Alanine [extracellular space] <=> D-Alanine [periplasm]
   Genes: WP_029093511.1

71. D-arabinose transport via diffusion (extracellular to periplasm)
   D Arabinose [extracellular space] <=> D Arabinose [periplasm]
   Genes: WP_029092883.1 or WP_029093511.1

72. Decanoate transport via diffusion (extracellular to periplasm)
   Decanoate (n-C10:0) [extracellular space] <=> Decanoate (n-C10:0) [periplasm]
   Genes: WP_029093511.1

73. 2-dehydro-3-deoxy-D-gluconate transport via diffusion (extracellular to periplasm)
   2-Dehydro-3-deoxy-D-gluconate [extracellular space] <=> 2-Dehydro-3-deoxy-D-gluconate [periplasm]
   Genes: WP_029093511.1

74. DGMP transport via diffusion (extracellular to periplasm)
   DGMP [extracellular space] <=> DGMP [periplasm]
   Genes: WP_029093511.1

75. Deoxyguanosine transport via diffusion (extracellular to periplasm)
   Deoxyguanosine [extracellular space] <=> Deoxyguanosine [periplasm]
   Genes: WP_029093511.1

76. Dihydroxyacetone transport via diffusion (extracellular to periplasm)
   Dihydroxyacetone [extracellular space] <=> Dihydroxyacetone [periplasm]
   Genes: WP_029093511.1

77. DIMP transport via diffusion (extracellular to periplasm)
   DIMP [extracellular space] <=> DIMP [periplasm]
   Genes: WP_029093511.1

78. Deoxyinosine transport via diffusion (extracellular to periplasm)
   Deoxyinosine [extracellular space] <=> Deoxyinosine [periplasm]
   Genes: WP_029093511.1

79. D-lactate transport via diffusion (extracellular to periplasm)
   D-Lactate [extracellular space] <=> D-Lactate [periplasm]
   Genes: WP_029093511.1

80. Dimethyl sulfoxide transport via diffusion (extracellular to periplasm)
   Dimethyl sulfoxide [extracellular space] <=> Dimethyl sulfoxide [periplasm]
   Genes: WP_029093511.1

81. Dimethyl sulfide transport via diffusion (extracellular to periplasm)
   Dimethyl sulfide [extracellular space] <=> Dimethyl sulfide [periplasm]
   Genes: WP_029093511.1

82. Dopamine transport via diffusion (extracellular to periplasm)
   Dopamine [extracellular space] <=> Dopamine [periplasm]
   Genes: WP_029093511.1

83. Doxorubicin transport via diffusion (extracellular to periplasm)
   Doxorubicin [extracellular space] <=> Doxorubicin [periplasm]
   Genes: WP_029093511.1

84. Deoxyribose transport via diffusion extracellular to periplasm
   Deoxyribose [extracellular space] <=> Deoxyribose [periplasm]
   Genes: WP_029093511.1

85. D-serine transport via diffusion (extracellular to periplasm)
   D-Serine [extracellular space] <=> D-Serine [periplasm]
   Genes: WP_029093511.1

86. Ethanolamine transport via diffusion (extracellular)
   Ethanolamine [extracellular space] <=> Ethanolamine [periplasm]
   Genes: WP_029093511.1

87. Ethanesulfonate transport via diffusion (extracellular to periplasm)
   Ethanesulfonate [extracellular space] <=> Ethanesulfonate [periplasm]
   Genes: WP_029093420.1 or WP_029093511.1

88. Ethanol transport via diffusion (extracellular to periplasm)
   Ethanol [extracellular space] <=> Ethanol [periplasm]
   Genes: WP_029093420.1 or WP_029093511.1

89. Formaldehyde transport via diffusion (extracellular to periplasm)
   Formaldehyde [extracellular space] <=> Formaldehyde [periplasm]
   Genes: WP_029093511.1

90. Iron (II) transport via diffusion (extracellular to periplasm)
   Fe2+ [extracellular space] <=> Fe2+ [periplasm]
   Genes: WP_029093420.1 or WP_029093511.1

91. Iron (III) transport via diffusion (extracellular to periplasm)
   Fe3+ [extracellular space] <=> Fe3+ [periplasm]
   Genes: WP_029093420.1 or WP_029093511.1

92. Formamide transport via diffusion extracellular to periplasm
   Formamide [extracellular space] <=> Formamide [periplasm]
   Genes: WP_029093511.1

93. Formate transport via diffusion (extracellular to periplasm)
   Formate [extracellular space] <=> Formate [periplasm]
   Genes: WP_029093420.1 or WP_029093511.1

94. D-fructose transport via diffusion (extracellular to periplasm)
   D-Fructose [extracellular space] <=> D-Fructose [periplasm]
   Genes: WP_029093511.1

95. D-fructuronate transport via diffusion (extracellular)
   D-Fructuronate [extracellular space] <=> D-Fructuronate [periplasm]
   Genes: WP_029093511.1

96. Fumarate transport via diffusion (extracellular to periplasm)
   Fumarate [extracellular space] <=> Fumarate [periplasm]
   Genes: WP_029093511.1

97. Fusidic acid transport via diffusion (extracellular to periplasm)
   Fusidic acid [extracellular space] <=> Fusidic acid [periplasm]
   Genes: WP_029093511.1

98. D-glucose 1-phosphate transport via diffusion
   D-Glucose 1-phosphate [extracellular space] <=> D-Glucose 1-phosphate [periplasm]
   Genes: WP_029093511.1

99. Glycero-3-phosphocholine transport via diffusion (extracellular to periplasm)
   Sn-Glycero-3-phosphocholine [extracellular space] <=> Sn-Glycero-3-phosphocholine [periplasm]
   Genes: WP_029093511.1

100. Glycero-3-phosphoethanolamine transport via diffusion (extracellular to periplasm)
   Sn-Glycero-3-phosphoethanolamine [extracellular space] <=> Sn-Glycero-3-phosphoethanolamine [periplasm]
   Genes: WP_029093511.1

101. Glycerophoglycerol transport via diffusion (extracellular to periplasm)
   Glycerophosphoglycerol [extracellular space] <=> Glycerophosphoglycerol [periplasm]
   Genes: WP_029093511.1

102. Glycero-3-phospho-1-inositol transport via diffusion (extracellular to periplasm)
   Sn-Glycero-3-phospho-1-inositol [extracellular space] <=> Sn-Glycero-3-phospho-1-inositol [periplasm]
   Genes: WP_029093511.1

103. Glycerophosphserine transport via diffusion (extracellular to periplasm)
   Glycerophosphoserine [extracellular space] <=> Glycerophosphoserine [periplasm]
   Genes: WP_029093511.1

104. D-galactose 1-phosphate transport via diffusion (extracellular to periplasm)
   Alpha-D-Galactose 1-phosphate [extracellular space] <=> Alpha-D-Galactose 1-phosphate [periplasm]
   Genes: WP_029093511.1

105. Beta D-galactose transport via diffusion (extracellular to periplasm)
   Beta D-Galactose [extracellular space] <=> Beta D-Galactose [periplasm]
   Genes: WP_029093511.1

106. L-galactonate transport via diffusion (extracellular to periplasm)
   L-Galactonate [extracellular space] <=> L-Galactonate [periplasm]
   Genes: WP_029093511.1

107. D-galactonate transport via diffusion (extracellular to periplasm)
   D-Galactonate [extracellular space] <=> D-Galactonate [periplasm]
   Genes: WP_029093511.1

108. D-galactarte transport via diffusion (extracellular to periplasm)
   D-Galactarate [extracellular space] <=> D-Galactarate [periplasm]
   Genes: WP_029093511.1

109. D-galactose transport via diffusion (extracellular to periplasm)
   D-Galactose [extracellular space] <=> D-Galactose [periplasm]
   Genes: WP_029093511.1

110. Galactitol transport via diffusion (extracellular to periplasm)
   Galactitol [extracellular space] <=> Galactitol [periplasm]
   Genes: WP_029093511.1

111. D-galacturonate transport via diffusion (extracellular to periplasm)
   D-Galacturonate [extracellular space] <=> D-Galacturonate [periplasm]
   Genes: WP_029093420.1 or WP_029093511.1

112. D-glucosamine 6-phosphate transport via diffusion (extracellular to periplasm)
   D-Glucosamine 6-phosphate [extracellular space] <=> D-Glucosamine 6-phosphate [periplasm]
   Genes: WP_029093511.1

113. D-glucosamine transport via diffusion (extracellular to periplasm)
   D-Glucosamine [extracellular space] <=> D-Glucosamine [periplasm]
   Genes: WP_029093511.1

114. Gamma-butyrobetaine transport via diffusion (extracellular to periplasm)
   Gamma-butyrobetaine [extracellular space] <=> Gamma-butyrobetaine [periplasm]
   Genes: WP_029093511.1

115. GDP transport via diffusion (extracellular to periplasm)
   GDP [extracellular space] <=> GDP [periplasm]
   Genes: WP_029093511.1

116. D-gluconate transport via diffusion (extracellular to periplasm)
   D-Gluconate [extracellular space] <=> D-Gluconate [periplasm]
   Genes: WP_029093511.1

117. D-glucarate transport via diffusion (extracellular to periplasm)
   D-Glucarate [extracellular space] <=> D-Glucarate [periplasm]
   Genes: WP_029093511.1

118. Glucose transport via diffusion (extracellular to periplasm)
   D-Glucose [extracellular space] <=> D-Glucose [periplasm]
   Genes: WP_029093511.1

119. D-glucuronate 1-phosphate transport via diffusion (extracellular to periplasm)
   D-Glucuronate 1-phosphate [extracellular space] <=> D-Glucuronate 1-phosphate [periplasm]
   Genes: WP_029093511.1

Subsystem: Transport, Outer Membrane Porin